Organism: Triticum aestivum
Source: MapMan bin assignment (PLAZA 5.0)

Genes assigned to this bin (18):
LOC123164058, LOC123060630, LOC123073572, LOC123079223, LOC123064236, LOC123064298, LOC123069256, LOC123070833, LOC123121238, LOC123137097, LOC123156484, LOC123127443, LOC123147894, LOC543328, LOC123077770, LOC123144536, LOC123103489, LOC123062103

MapMan bin: Photosynthesis > CAM/C4 photosynthesis > phosphoenolpyruvate (PEP) carboxylase activity > PEP carboxylase
Identifier: 1.4.1.1
Parent bin: Photosynthesis > CAM/C4 photosynthesis > phosphoenolpyruvate (PEP) carboxylase activity
